# Fatty acid degradation - Limnoglobus roseus
KEGG pathway lrs00071
Organism: Limnoglobus roseus (Prokaryotes > Bacteria > Planctomycetota > Limnoglobus)
Derived from the reference map by orthology, which does not show that the pathway is active here.
Class: Metabolism > Lipid metabolism

[Reactions]
  trans-Hexadec-2-enoyl-CoA <=> (S)-3-Hydroxyhexadecanoyl-CoA. (S)-3-Hydroxyhexadecanoyl-CoA <=> trans-Hexadec-2-enoyl-CoA + H2O (R04738, EC 4.2.1.17). Catalysed by 3-hydroxyacyl-CoA dehydrogenase / enoyl-CoA hydratase / 3-hydroxybutyryl-CoA epimerase: PX52LOC_02896.
  (S)-3-Hydroxyhexadecanoyl-CoA <=> 3-Oxopalmitoyl-CoA. (S)-3-Hydroxyhexadecanoyl-CoA + NAD+ <=> 3-Oxopalmitoyl-CoA + NADH + H+ (R04737, EC 1.1.1.35). Catalysed by 3-hydroxyacyl-CoA dehydrogenase / enoyl-CoA hydratase / 3-hydroxybutyryl-CoA epimerase: PX52LOC_02896.
  trans-Tetradec-2-enoyl-CoA <=> (S)-3-Hydroxytetradecanoyl-CoA. (S)-3-Hydroxytetradecanoyl-CoA <=> trans-Tetradec-2-enoyl-CoA + H2O (R04740, EC 4.2.1.17). Catalysed by 3-hydroxyacyl-CoA dehydrogenase / enoyl-CoA hydratase / 3-hydroxybutyryl-CoA epimerase: PX52LOC_02896.
  (S)-3-Hydroxytetradecanoyl-CoA <=> 3-Oxotetradecanoyl-CoA. (S)-3-Hydroxytetradecanoyl-CoA + NAD+ <=> 3-Oxotetradecanoyl-CoA + NADH (R04739, EC 1.1.1.35). Catalysed by 3-hydroxyacyl-CoA dehydrogenase / enoyl-CoA hydratase / 3-hydroxybutyryl-CoA epimerase: PX52LOC_02896.
  2-trans-Dodecenoyl-CoA <=> (S)-3-Hydroxydodecanoyl-CoA. (S)-3-Hydroxydodecanoyl-CoA <=> 2-trans-Dodecenoyl-CoA + H2O (R04170, EC 4.2.1.17). Catalysed by 3-hydroxyacyl-CoA dehydrogenase / enoyl-CoA hydratase / 3-hydroxybutyryl-CoA epimerase: PX52LOC_02896.
  (S)-3-Hydroxydodecanoyl-CoA <=> 3-Oxododecanoyl-CoA. (S)-3-Hydroxydodecanoyl-CoA + NAD+ <=> 3-Oxododecanoyl-CoA + NADH + H+ (R04741, EC 1.1.1.35). Catalysed by 3-hydroxyacyl-CoA dehydrogenase / enoyl-CoA hydratase / 3-hydroxybutyryl-CoA epimerase: PX52LOC_02896.
  trans-Dec-2-enoyl-CoA <=> (S)-Hydroxydecanoyl-CoA. (S)-Hydroxydecanoyl-CoA <=> trans-Dec-2-enoyl-CoA + H2O (R04744, EC 4.2.1.17). Catalysed by 3-hydroxyacyl-CoA dehydrogenase / enoyl-CoA hydratase / 3-hydroxybutyryl-CoA epimerase: PX52LOC_02896.
  trans-Oct-2-enoyl-CoA <=> (S)-3-Hydroxyoctanoyl-CoA. (S)-3-Hydroxyoctanoyl-CoA <=> trans-Oct-2-enoyl-CoA + H2O (R04746, EC 4.2.1.17). Catalysed by 3-hydroxyacyl-CoA dehydrogenase / enoyl-CoA hydratase / 3-hydroxybutyryl-CoA epimerase: PX52LOC_02896.
  (S)-3-Hydroxyoctanoyl-CoA <=> 3-Oxooctanoyl-CoA. (S)-3-Hydroxyoctanoyl-CoA + NAD+ <=> 3-Oxooctanoyl-CoA + NADH + H+ (R04745, EC 1.1.1.35). Catalysed by 3-hydroxyacyl-CoA dehydrogenase / enoyl-CoA hydratase / 3-hydroxybutyryl-CoA epimerase: PX52LOC_02896.
  trans-Hex-2-enoyl-CoA <=> (S)-Hydroxyhexanoyl-CoA. (S)-Hydroxyhexanoyl-CoA <=> trans-Hex-2-enoyl-CoA + H2O (R04749, EC 4.2.1.17). Catalysed by 3-hydroxyacyl-CoA dehydrogenase / enoyl-CoA hydratase / 3-hydroxybutyryl-CoA epimerase: PX52LOC_02896.
  (S)-Hydroxyhexanoyl-CoA <=> 3-Oxohexanoyl-CoA. (S)-Hydroxyhexanoyl-CoA + NAD+ <=> 3-Oxohexanoyl-CoA + NADH + H+ (R04748, EC 1.1.1.35). Catalysed by 3-hydroxyacyl-CoA dehydrogenase / enoyl-CoA hydratase / 3-hydroxybutyryl-CoA epimerase: PX52LOC_02896.
  3-Oxohexanoyl-CoA <=> Butanoyl-CoA + Acetyl-CoA. Acetyl-CoA + Butanoyl-CoA <=> CoA + 3-Oxohexanoyl-CoA (R01177, EC 2.3.1.9). Catalysed by acetyl-CoA C-acetyltransferase: PX52LOC_02338.
  Crotonoyl-CoA <=> (S)-3-Hydroxybutanoyl-CoA. (S)-3-Hydroxybutanoyl-CoA <=> Crotonoyl-CoA + H2O (R03026, EC 4.2.1.17). Catalysed by 3-hydroxyacyl-CoA dehydrogenase / enoyl-CoA hydratase / 3-hydroxybutyryl-CoA epimerase: PX52LOC_02896.
  (S)-3-Hydroxybutanoyl-CoA <=> Acetoacetyl-CoA. (S)-3-Hydroxybutanoyl-CoA + NAD+ <=> Acetoacetyl-CoA + NADH + H+ (R01975, EC 1.1.1.35). Catalysed by 3-hydroxyacyl-CoA dehydrogenase / enoyl-CoA hydratase / 3-hydroxybutyryl-CoA epimerase: PX52LOC_02896.
  Acetoacetyl-CoA <=> Acetyl-CoA. 2 Acetyl-CoA <=> CoA + Acetoacetyl-CoA (R00238, EC 2.3.1.9). Catalysed by acetyl-CoA C-acetyltransferase: PX52LOC_02338.
  (S)-3-Hydroxybutanoyl-CoA <=> (R)-3-Hydroxybutanoyl-CoA (R03276, EC 5.1.2.3). Catalysed by 3-hydroxyacyl-CoA dehydrogenase / enoyl-CoA hydratase / 3-hydroxybutyryl-CoA epimerase: PX52LOC_02896.
  Acyl-carrier protein + Long-chain fatty acid <=> Long-chain acyl-[acyl-carrier protein]. ATP + Long-chain fatty acid + Acyl-carrier protein <=> AMP + Diphosphate + Long-chain acyl-[acyl-carrier protein] (R01406, EC 6.2.1.20). Catalysed by acyl-[acyl-carrier-protein]-phospholipid O-acyltransferase / long-chain-fatty-acid--[acyl-carrier-protein] ligase: PX52LOC_05206.
  Primary alcohol <=> Aldehyde. Primary alcohol + NAD+ <=> Aldehyde + NADH + H+ (R00623, EC 1.1.1.1). Catalysed by alcohol dehydrogenase: PX52LOC_01574.
  Aldehyde <=> Fatty acid. Aldehyde + NAD+ + H2O <=> Fatty acid + NADH + H+ (R00631, EC 1.2.1.3). Catalysed by aldehyde dehydrogenase (NAD+): PX52LOC_01340.
